Organism: Oryza brachyantha. Proteins placed by automatic annotation (unreviewed entries).

Member: cytochrome-c oxidase (EC 7.1.1.9). Genes: OB09G27250 (J3N0E6)
  4 Fe(II)-[cytochrome c] + O2 + 8 H(+)(in) = 4 Fe(III)-[cytochrome c] + 2 H2O + 4 H(+)(out) [RHEA:11436]

Pathway: oxidative phosphorylation (energy metabolism) in Oryza brachyantha.
